Protein homeostasis > autophagy > phagophore expansion > membrane shuttling
Triticum dicoccoides, MapMan bin assignment (PLAZA 5.0)

Identifier: 19.3.3.5
Parent bin: Protein homeostasis > autophagy > phagophore expansion
Child terms with annotated genes: Protein homeostasis > autophagy > phagophore expansion > membrane shuttling > ATG9-2-18 membrane-recruiting complex (19); Protein homeostasis > autophagy > phagophore expansion > membrane shuttling > ATG9-transport factor (ATG27) (2)

Protein homeostasis > autophagy > phagophore expansion > membrane shuttling > ATG9-2-18 membrane-recruiting complex (19):
LOC119267108 LOC119274941 LOC119278876 LOC119290993 LOC119316514 LOC119327990 LOC119336507 LOC119343007 LOC119365883 TRIDC2BG016800 TRIDC3AG046640 TRIDC3AG064120 TRIDC3BG053010 TRIDC3BG072040 TRIDC4AG010970 TRIDC4AG017410 TRIDC4BG034370 TRIDC6BG029580 TRIDC7AG026260

Protein homeostasis > autophagy > phagophore expansion > membrane shuttling > ATG9-transport factor (ATG27) (2):
- TRIDC4AG015690
- TRIDC4BG033170
